AGORA2 Enterococcus faecalis ERR2230123: Purine catabolism
Organism: Enterococcus faecalis ERR2230123
12 reactions and 12 genes.

1. 5aizc decarboxylase, EC 4.1.1.21
   5-amino-1-(5-phospho-D-ribosyl)imidazole-4-carboxylate + proton -> 5-amino-1-(5-phospho-D-ribosyl)imidazole + Carbon dioxide  (cytosol)
   Genes: ((ERR2230123.contigs.RAST.CDS.2017 or ERR2230123.contigs.RAST.CDS.838) and ERR2230123.contigs.RAST.CDS.2016) or (ERR2230123.contigs.RAST.CDS.838 or ERR2230123.contigs.RAST.CDS.2017) or ERR2230123.contigs.RAST.CDS.2016

2. Adenosine Deaminase, EC 3.5.4.4
   Adenosine + Water + proton -> Inosine + Ammonium  (cytosol)
   Genes: ERR2230123.contigs.RAST.CDS.252

3. Purine-Nucleoside Phosphorylase (Inosine), EC 2.4.2.1, 2.4.2.15
   Inosine + hydrogenphosphate <-> Hypoxanthine + alpha-D-Ribose 1-phosphate  (cytosol)
   Genes: ERR2230123.contigs.RAST.CDS.265 or ERR2230123.contigs.RAST.CDS.264

4. Purine-Nucleoside Phosphorylase (Deoxyinosine), EC 2.4.2.1, 2.4.2.4
   Deoxyinosine + hydrogenphosphate <-> 2-Deoxy-D-ribose 1-phosphate + Hypoxanthine  (cytosol)
   Genes: ERR2230123.contigs.RAST.CDS.264 or ERR2230123.contigs.RAST.CDS.265

5. Purine-Nucleoside Phosphorylase (Deoxyadenosine), EC 2.4.2.1
   2-deoxyadenosine + hydrogenphosphate <-> 2-Deoxy-D-ribose 1-phosphate + Adenine  (cytosol)
   Genes: ERR2230123.contigs.RAST.CDS.264 or ERR2230123.contigs.RAST.CDS.265

6. Purine-Nucleoside Phosphorylase (Deoxyguanosine), EC 2.4.2.1, 2.4.2.4
   Deoxyguanosine + hydrogenphosphate <-> 2-Deoxy-D-ribose 1-phosphate + Guanine  (cytosol)
   Genes: ERR2230123.contigs.RAST.CDS.265 or ERR2230123.contigs.RAST.CDS.264

7. Purine-Nucleoside Phosphorylase (Guanosine), EC 2.4.2.1, 2.4.2.15
   Guanosine + hydrogenphosphate <-> Guanine + alpha-D-Ribose 1-phosphate  (cytosol)
   Genes: ERR2230123.contigs.RAST.CDS.264 or ERR2230123.contigs.RAST.CDS.265

8. adenosine hydrolase, EC 3.2.2.8
   Adenosine + Water -> Adenine + D-ribose  (cytosol)
   Genes: ERR2230123.contigs.RAST.CDS.748

9. allantoinase, EC 3.5.2.5
   Allantoin + Water -> allantoate + proton  (cytosol)
   Genes: ERR2230123.contigs.RAST.CDS.1206

10. 5-Nucleotidase (IMP), EC 3.1.3.5, 3.1.3.99
   Water + IMP -> Inosine + hydrogenphosphate  (cytosol)
   Genes: ERR2230123.contigs.RAST.CDS.1627

11. xanthine phosphoribosyltransferase, EC 2.4.2.22, 2.4.2.8
   5-Phospho-alpha-D-ribose 1-diphosphate + Xanthine -> Diphosphate + Xanthosine 5-phosphate  (cytosol)
   Genes: ERR2230123.contigs.RAST.CDS.61 or ERR2230123.contigs.RAST.CDS.836

12. Xanthine:NAD+ Oxidoreductase, EC 1.17.1.4
   Water + Nicotinamide adenine dinucleotide + Xanthine -> proton + Nicotinamide adenine dinucleotide - reduced + Urate  (cytosol)
   Genes: ERR2230123.contigs.RAST.CDS.2697 and unknown gene and ERR2230123.contigs.RAST.CDS.2697

Genes: ERR2230123.contigs.RAST.CDS.2017, ERR2230123.contigs.RAST.CDS.838, ERR2230123.contigs.RAST.CDS.2016, ERR2230123.contigs.RAST.CDS.252, ERR2230123.contigs.RAST.CDS.748, ERR2230123.contigs.RAST.CDS.1206, ERR2230123.contigs.RAST.CDS.1627, ERR2230123.contigs.RAST.CDS.264, ERR2230123.contigs.RAST.CDS.265, ERR2230123.contigs.RAST.CDS.61, ERR2230123.contigs.RAST.CDS.836, ERR2230123.contigs.RAST.CDS.2697